Histidine metabolism in Pseudoclavibacter helvolus G8
Subsystem of EMBL GEMs Pseudoclavibacter helvolus G8, a genome-scale metabolic model of Pseudoclavibacter helvolus G8. It holds 16 reactions and 16 genes.
The model file names no subsystems; reactions are grouped by the subsystem or pathway that their identifiers have in BiGG, VMH, KEGG or MetaCyc, so a group may be only a fragment of its pathway.

reaction | equation | compartment | EC | gene rule | PMID
ALLTAHr: Allantoate amidinohydrolase  reversible | Allantoate + H2O <-> (-)-Ureidoglycolate + Urea | cytosol | 3.5.3.4 | WP_068492642.1 | -
PRPPS: Phosphoribosylpyrophosphate synthetase | ATP + Alpha-D-Ribose 5-phosphate <-> AMP + H+ + 5-Phospho-alpha-D-ribose 1-diphosphate | cytosol | 2.7.6.1 | WP_068478618.1 | -
ATPPRT: ATP phosphoribosyltransferase | ATP + 5-Phospho-alpha-D-ribose 1-diphosphate -> Diphosphate + 1-(5-Phosphoribosyl)-ATP | cytosol | 2.4.2.17 | WP_068484459.1 | -
PRATPP: Phosphoribosyl-ATP pyrophosphatase | H2O + 1-(5-Phosphoribosyl)-ATP -> H+ + Diphosphate + 1-(5-Phosphoribosyl)-AMP | cytosol | 3.6.1.31 | WP_068484463.1 or WP_068484501.1 | -
PRAMPC: Phosphoribosyl-AMP cyclohydrolase | H2O + 1-(5-Phosphoribosyl)-AMP -> 1-(5-Phosphoribosyl)-5-[(5-phosphoribosylamino)methylideneamino]imidazole-4-carboxamide | cytosol | 3.5.4.19 | WP_068484463.1 | -
PRMICI: 1-(5-phosphoribosyl)-5-[(5-phosphoribosylamino)methylideneamino)imidazole-4-carboxamide isomerase | 1-(5-Phosphoribosyl)-5-[(5-phosphoribosylamino)methylideneamino]imidazole-4-carboxamide <-> 5-[(5-phospho-1-deoxyribulos-1-ylamino)methylideneamino]-1-(5-phosphoribosyl)imidazole-4-carboxamide | cytosol | 5.3.1.16 | WP_068481137.1 | -
IG3PS: Imidazole-glycerol-3-phosphate synthase | L-Glutamine + 5-[(5-phospho-1-deoxyribulos-1-ylamino)methylideneamino]-1-(5-phosphoribosyl)imidazole-4-carboxamide -> 5-Amino-1-(5-Phospho-D-ribosyl)imidazole-4-carboxamide + D-erythro-1-(Imidazol-4-yl)glycerol 3-phosphate + L-Glutamate + H+ | cytosol | 4.1.3.- | WP_068492742.1 | -
IGPDH: Imidazoleglycerol-phosphate dehydratase | D-erythro-1-(Imidazol-4-yl)glycerol 3-phosphate -> H2O + 3-(Imidazol-4-yl)-2-oxopropyl phosphate | cytosol | 4.2.1.19 | WP_068481140.1 | -
HSTPT: Histidinol-phosphate transaminase | L-Glutamate + 3-(Imidazol-4-yl)-2-oxopropyl phosphate -> 2-Oxoglutarate + L-Histidinol phosphate | cytosol | 2.6.1.9 | WP_068493125.1 or WP_068494540.1 | -
HISTP: Histidinol-phosphatase | H2O + L-Histidinol phosphate -> L-Histidinol + Phosphate | cytosol | 3.1.3.15 | WP_068480089.1 | -
HISTD: Histidinol dehydrogenase | H2O + L-Histidinol + 2 NAD+ -> 3 H+ + L-Histidine + 2 NADH | cytosol | 1.1.1.23 | WP_068476358.1 | -
HISDr: Histidase r | L-Histidine -> Ammonium + Urocanate | cytosol | 4.3.1.3 | WP_082775427.1 | -
URCN: Urocanase | H2O + Urocanate -> 4-Imidazolone-5-propanoate | cytosol | 4.2.1.49 | WP_068493258.1 | -
IZPN: Imidazolonepropionase | H2O + 4-Imidazolone-5-propanoate -> H+ + N-Formimidoyl-L-glutamate | cytosol | 3.5.2.7 | WP_068479149.1 | -
FORGLUIH | 2 H+ + H2O + N-Formimidoyl-L-glutamate -> Ammonia + N-Formyl-L-glutamate | cytosol | 3.5.3.13 | WP_068493260.1 | -
NFORGLUAH: N-Formyl-L-glutamate amidohydrolase | H2O + N-Formyl-L-glutamate -> Formate + L-Glutamate + 2 H+ | cytosol | 3.5.1.68 | - | -